Valine, leucine and isoleucine degradation in Streptomyces sulphureus DSM 40104
Subsystem of EMBL GEMs Streptomyces sulphureus DSM 40104, a genome-scale metabolic model of Streptomyces sulphureus DSM 40104. It holds 5 reactions and 2 genes.
The model file names no subsystems; reactions are grouped by the subsystem or pathway that their identifiers have in BiGG, VMH, KEGG or MetaCyc, so a group may be only a fragment of its pathway.

1. 3-hydroxyacyl-CoA dehydratase (3-hydroxyisobutyryl-CoA) (mitochondria), EC 4.2.1.17
   H2O + 2-Methylprop-2-enoyl-CoA → (S)-3-Hydroxyisobutyryl-CoA  (cytosol)

2. 2 Methylprop 2 enoyl CoA  2 Methylbut 2 enoyl CoA, EC 4.2.1.17
   H2O + Trans-2-Methylbut-2-enoyl-CoA ⇌ (S)-3-Hydroxy-2-methylbutyryl-CoA  (cytosol)
   Genes: WP_019545418.1

3. 3 hydroxyacyl CoA dehydrogenase  2 Methylacetoacetyl CoA, EC 1.1.1.35
   Nicotinamide adenine dinucleotide + (S)-3-Hydroxy-2-methylbutyryl-CoA ⇌ H+ + Nicotinamide adenine dinucleotide - reduced + 2-Methyl-3-acetoacetyl-CoA  (cytosol)

4. 2-Methylacetyl-CoA thiolase, EC 2.3.1.9
   Coenzyme A + 2-Methyl-3-acetoacetyl-CoA → Acetyl-CoA + Propanoyl-CoA  (cytosol)
   Genes: WP_019546969.1

5. 2-oxoisovalerate dehydrogenase (acylating; 3-methyl-2-oxopentanoate), EC 1.2.1.25
   (S)-3-Methyl-2-oxopentanoate + Coenzyme A + Nicotinamide adenine dinucleotide → CO2 + Nicotinamide adenine dinucleotide - reduced + 2-Methylbutanoyl-CoA  (cytosol)

Genes: WP_019545418.1, WP_019546969.1